Cytoskeleton organisation > nuclear dynamics > nuclear shape determination > regulatory factor (NEAP)
Calamus simplicifolius, MapMan bin assignment (PLAZA 5.0)

Identifier: 20.4.3.3
Parent bin: Cytoskeleton organisation > nuclear dynamics > nuclear shape determination

Genes assigned to this bin (2):
- CALSI_Maker00048811
- CALSI_Maker00016195
